Propanoate degradation in Pseudidiomarina indica

Class: Organic acid metabolism. Proteins placed by automatic annotation (unreviewed entries).

Member: aconitate hydratase (EC 4.2.1.3); 2-methylisocitrate dehydratase (EC 4.2.1.99). Genes: SAMN02927930_00712 (A0A1G6BD80)
  citrate = D-threo-isocitrate [RHEA:10336]
  (2S,3R)-3-hydroxybutane-1,2,3-tricarboxylate = 2-methyl-cis-aconitate + H2O [RHEA:17941]
Member: methylisocitrate lyase (EC 4.1.3.30). Genes: prpB (SAMN02927930_00373, A0A1G6APK4)
  (2S,3R)-3-hydroxybutane-1,2,3-tricarboxylate = pyruvate + succinate [RHEA:16809]
